N(7)-methylguanine-tRNA biosynthesis in Polycladomyces abyssicola

Class: tRNA modification. Proteins placed by automatic annotation (unreviewed entries).

Member: tRNA (guanine(46)-N(7))-methyltransferase (EC 2.1.1.33). Genes: trmB (JIR001_24540, A0A8D5UHQ6)
  guanosine(46) in tRNA + S-adenosyl-L-methionine = N(7)-methylguanosine(46) in tRNA + S-adenosyl-L-homocysteine [RHEA:42708]
